A KEGG organism pathway
Organism: Tenacibaculum jejuense (Prokaryotes > Bacteria > Bacteroidota > Tenacibaculum)
The steps and any description are KEGG's general ones. This genome's genes are matched to them by orthology.

Reactions:
* L-Selenocysteine => L-Alanine + Hydrogen selenide. L-Selenocysteine + Reduced acceptor <=> Hydrogen selenide + L-Alanine + Acceptor (R03599, EC 4.4.1.16). Catalysed by cysteine desulfurase / selenocysteine lyase: csd (TJEJU_3856).
* Selenate => Adenylyl selenate. ATP + Selenate <=> Diphosphate + Adenylyl selenate (R04929, EC 2.7.7.4). Catalysed by sulfate adenylyltransferase subunit 1: cysN (TJEJU_3526); sulfate adenylyltransferase subunit 2: cysD (TJEJU_3527).
* L-Selenocystathionine => Selenohomocysteine. L-Selenocystathionine + H2O <=> Selenohomocysteine + Ammonia + Pyruvate (R04941, EC 4.4.1.13). Catalysed by cysteine-S-conjugate beta-lyase: TJEJU_2816, metC (TJEJU_3828).
* Selenohomocysteine => L-Selenomethionine. Selenohomocysteine + 5-Methyltetrahydropteroyltri-L-glutamate <=> L-Selenomethionine + Tetrahydropteroyltri-L-glutamate (R09365, EC 2.1.1.13). Catalysed by 5-methyltetrahydrofolate--homocysteine methyltransferase: metHb (TJEJU_3514), metHa2 (TJEJU_3516), metHa1 (TJEJU_3517).
* L-Selenomethionine => Methaneselenol. L-Selenomethionine + H2O <=> Methaneselenol + Ammonia + 2-Oxobutanoate (R04770, EC 4.4.1.11). Catalysed by methionine-gamma-lyase: TJEJU_0850.
* L-Selenomethionine => Selenomethionyl-tRNA(Met). ATP + L-Selenomethionine + tRNA(Met) <=> AMP + Diphosphate + Selenomethionyl-tRNA(Met) (R04773, EC 6.1.1.10). Catalysed by methionyl-tRNA synthetase: metG (TJEJU_3776).
* Selenite => Hydrogen selenide. Hydrogen selenide + 3 NADP+ + 3 H2O <=> Selenite + 3 NADPH + 5 H+ (R03596, EC 1.8.1.9). Catalysed by thioredoxin reductase (NADPH): trxB (TJEJU_0454), TJEJU_3521, TJEJU_3980.
* Methylselenic acid => Methaneselenol. 2 NADPH + 2 H+ + Methylselenic acid <=> 2 NADP+ + 2 H2O + Methaneselenol (R09372, EC 1.8.1.9). Catalysed by thioredoxin reductase (NADPH): trxB, TJEJU_3521, TJEJU_3980.

The pathway described above: Selenocompound metabolism - Tenacibaculum jejuense
KEGG pathway tje00450
Class: Metabolism > Metabolism of other amino acids
